2126346.6 (emmamglass/ProbioticsAndWomensHealth): Pentose phosphate pathway
Organism: Peterkaempfera bronchialis
20 reactions and 35 genes.
The model file names no subsystems; reactions are grouped by the subsystem or pathway that their identifiers have in BiGG, VMH, KEGG or MetaCyc, so a group may be only a fragment of its pathway.
The model names genes by KEGG entries, such as bvv:BHK69_03455. These are probably homologs, not this organism's own genes.

1. D-Glucono-1,5-lactone lactonohydrolase (rxn01107_c), EC 3.1.1.17
   Gluconolactone + H2O <=> GLCN + H+  (cytosol)
   Genes: bvv:BHK69_03455

2. Gluconokinase (rxn34226_c), EC 2.7.1.12
   ATP + GLCN <=> ADP + H+ + 6-Phospho-D-gluconate  (cytosol)
   Genes: stri:C7M71_022570

3. Phosphogluconate Dehydrogenase (Decarboxylating) (rxn38009_c), EC 1.1.1.351, 1.1.1.44
   6-Phospho-D-gluconate + NADP <=> D-Ribulose5-phosphate + NADPH + CO2  (cytosol)
   Genes: snu:SPNA45_01674 or mkr:MKOR_00050 or stri:C7M71_003210 or stri:C7M71_015510

4. 5-phosphoribose isomerase (rxn38284_c), EC 5.3.1.6
   ribose-5-phosphate <=> D-Ribulose5-phosphate  (cytosol)
   Genes: stri:C7M71_009075

5. Erythrose-4-Phosphate Epimerase (rxn28146_c), EC 5.1.3.1
   D-Ribulose5-phosphate <=> D-Xylulose5-phosphate  (cytosol)
   Genes: stri:C7M71_028595

6. Transketolase (rxn34273_c), EC 2.2.1.1
   alpha-D-Ribose 5-phosphate + D-Xylulose5-phosphate <=> Sedoheptulose7-phosphate + Glyceraldehyde3-phosphate  (cytosol)
   Genes: stri:C7M71_004400 or rfa:A3L23_04943 or stri:C7M71_004395 or apv:Apar_0129 or stri:C7M71_002220 or stri:C7M71_023505 or stri:C7M71_002225

7. 2-Deoxy-D-Ribose-5-Phosphate Acetaldehyde-Lyase (D-Glyceraldehyde-3-Phosphate-Forming) (rxn00784_c), EC 4.1.2.4
   deoxyribose-5-phosphate <=> Acetaldehyde + Glyceraldehyde3-phosphate  (cytosol)
   Genes: stri:C7M71_011005 or stri:C7M71_007970

8. D-Fructose 6-phosphate:D-glyceraldehyde-3-phosphate glycolaldehyde transferase (rxn27536_c), EC 2.2.1.1
   D-Xylulose5-phosphate + D-Erythrose4-phosphate <=> Glyceraldehyde3-phosphate + 6-O-phosphonato-beta-D-fructofuranose  (cytosol)
   Genes: stri:C7M71_004400 or rfa:A3L23_04943 or stri:C7M71_004395 or apv:Apar_0129 or stri:C7M71_002220 or stri:C7M71_023505 or stri:C7M71_002225

9. Transaldolase (rxn33318_c), EC 2.2.1.2
   Glyceraldehyde3-phosphate + Sedoheptulose7-phosphate <=> D-fructose-6-phosphate + D-Erythrose4-phosphate  (cytosol)
   Genes: stri:C7M71_023500

10. 2-Dehydro-3-Deoxy-D-Gluconate-6-Phosphate D-Glyceraldehyde-3-Phosphate-Lyase (rxn03884_c), EC 4.1.2.-, 4.1.2.14
   2-Keto-3-deoxy-6-phosphogluconate <=> Pyruvate + Glyceraldehyde3-phosphate  (cytosol)
   Genes: stri:C7M71_029655

11. D-Xylulose 5-Phosphate D-Glyceraldehyde-3-Phosphate-Lyase (Adding Phosphate; Acetyl-Phosphate-Forming) (rxn01187_c), EC 4.1.2.22, 4.1.2.9
   Phosphate + D-Xylulose5-phosphate => H2O + Glyceraldehyde3-phosphate + Acetylphosphate  (cytosol)
   Genes: stri:C7M71_018155

12. 6-Phosphogluconolactonase (rxn19018_c), EC 3.1.1.31
   6-phospho-D-glucono-1-5-lactone + H2O <=> H+ + 6-Phospho-D-gluconate  (cytosol)
   Genes: scc:Spico_0154 or stri:C7M71_023485

13. ATP:(R)-glycerate 2-phosphotransferase (rxn27876_c), EC 2.7.1.-, 2.7.1.165, 2.7.1.31
   ATP + Glycerate <=> ADP + H+ + 2-Phospho-D-glycerate  (cytosol)
   Genes: stri:C7M71_004820 or caer:CSV91_07250

14. Ribokinase (rxn33469_c), EC 2.7.1.15
   D-Ribose + ATP <=> ADP + H+ + ribose-5-phosphate  (cytosol)
   Genes: stri:C7M71_004870 or pao:Pat9b_0005 or stri:C7M71_007945 or sera:Ser39006_001455 or pcib:F9282_09580

15. 5-phosphoribose pyrophosphorylase (rxn38273_c), EC 2.7.6.1
   ATP + ribose-5-phosphate <=> AMP + H+ + PRPP  (cytosol)
   Genes: stri:C7M71_018785

16. Phosphoglucomutase (rxn34262_c), EC 5.4.2.2, 5.4.2.7
   Ribose 1-phosphate <=> alpha-D-Ribose 5-phosphate  (cytosol)
   Genes: stri:C7M71_027210 or pbj:VN24_25100 or stur:STURON_00823

17. 2-Deoxy-D-ribose 1-phosphate 1,5-phosphomutase (rxn01986_c), EC 5.4.2.7
   deoxyribose-1-phosphate <=> deoxyribose-5-phosphate  (cytosol)
   Genes: pbj:VN24_25100

18. Deoxyribokinase (rxn01987_c), EC 2.7.1.15
   ADP + H+ + deoxyribose-5-phosphate <=> Thyminose + ATP  (cytosol)
   Genes: stri:C7M71_004870 or pao:Pat9b_0005 or stri:C7M71_007945 or sera:Ser39006_001455 or pcib:F9282_09580

19. ATP:2-dehydro-3-deoxy-D-gluconate 6-phosphotransferase (rxn15220_c), EC 2.7.1.45
   ATP + 2-keto-3-deoxygluconate <=> 2-Dehydro-3-deoxy-D-galactonate 6-phosphate + ADP + H+  (cytosol)
   Genes: stri:C7M71_029660

20. 6-phosphoglucose dehydrogenase (rxn38115_c), EC 1.1.1.49
   NADP + beta-D-Glucose 6-phosphate <=> NADPH + H+ + 6-phospho-D-glucono-1-5-lactone  (cytosol)
   Genes: stri:C7M71_023495